Organism: Aegilops tauschii
Source: MapMan bin assignment (PLAZA 5.0)

Component (1):
AET6Gv20802700

Regulator component (2):
AET3Gv20676400, AET1Gv20976800

MapMan bin: Protein homeostasis > ubiquitin-proteasome system > ubiquitin-fold protein conjugation > Cullin-based ubiquitylation complexes > CUL4-DDB1 E3 ubiquitin ligase complexes > substrate adaptor activities > COP1-SPA substrate adaptor subcomplex
Identifier: 19.2.2.8.3.4.4
Parent bin: Protein homeostasis > ubiquitin-proteasome system > ubiquitin-fold protein conjugation > Cullin-based ubiquitylation complexes > CUL4-DDB1 E3 ubiquitin ligase complexes > substrate adaptor activities
Child terms with annotated genes: Protein homeostasis > ubiquitin-proteasome system > ubiquitin-fold protein conjugation > Cullin-based ubiquitylation complexes > CUL4-DDB1 E3 ubiquitin ligase complexes > substrate adaptor activities > COP1-SPA substrate adaptor subcomplex > component COP1 (1); Protein homeostasis > ubiquitin-proteasome system > ubiquitin-fold protein conjugation > Cullin-based ubiquitylation complexes > CUL4-DDB1 E3 ubiquitin ligase complexes > substrate adaptor activities > COP1-SPA substrate adaptor subcomplex > regulator component SPA (2)
